# protein > synthesis > ribosomal protein > unknown > large subunit > L5;protein > synthesis > ribosomal protein > eukaryotic > 60S subunit > L16;protein > synthesis

Organism: Chlamydomonas reinhardtii
Source: MapMan bin assignment (MapMan 3, JGI v5.5)

protein > synthesis > ribosomal protein > unknown > large subunit > L5;protein > synthesis > ribosomal protein > eukaryotic > 60S subunit > L16;protein > synthesis > ribosomal protein (1):
- CHLRE_01g027000v5 (ribosomal protein L11)

Parent bin: protein > synthesis > ribosomal protein > unknown > large subunit > L5;protein > synthesis > ribosomal protein > eukaryotic > 60S subunit > L16;protein
Child terms with annotated genes: protein > synthesis > ribosomal protein > unknown > large subunit > L5;protein > synthesis > ribosomal protein > eukaryotic > 60S subunit > L16;protein > synthesis > ribosomal protein (1)
